NADH dehydrogenase in Acidisarcina polymorpha SBC82

Genome GCF_003330725.1 (Acidobacteriota); 14 of 15 orthologous groups present.

- NuoB, NADH:ubiquinone oxidoreductase 20 kD subunit (chain B) or related Fe-S oxidoreductase (COG0377; EC 7.1.1.2): ACPOL_RS01070 (WP_236657589.1, 151 aa)
  a ubiquinone + NADH + 5 H(+)(in) = a ubiquinol + NAD(+) + 4 H(+)(out)
- NuoD, NADH:ubiquinone oxidoreductase 49 kD subunit (chain D) (COG0649; EC 7.1.1.2): ACPOL_RS26535 (WP_236657574.1, 384 aa)
  a ubiquinone + NADH + 5 H(+)(in) = a ubiquinol + NAD(+) + 4 H(+)(out)
- NuoK, NADH:ubiquinone oxidoreductase subunit 11 or 4L (chain K) (COG0713; EC 7.1.1.2): ACPOL_RS26585 (WP_114209728.1, 101 aa)
  a ubiquinone + NADH + 5 H(+)(in) = a ubiquinol + NAD(+) + 4 H(+)(out)
- NuoA, NADH:ubiquinone oxidoreductase subunit 3 (chain A) (COG0838; EC 7.1.1.2): ACPOL_RS26525 (WP_114209716.1, 135 aa)
  a ubiquinone + NADH + 5 H(+)(in) = a ubiquinol + NAD(+) + 4 H(+)(out)
- NuoJ, NADH:ubiquinone oxidoreductase subunit 6 (chain J) (COG0839; EC 7.1.1.2): ACPOL_RS26580 (WP_114209727.1, 164 aa)
  a ubiquinone + NADH + 5 H(+)(in) = a ubiquinol + NAD(+) + 4 H(+)(out)
- NuoC, NADH:ubiquinone oxidoreductase 27 kD subunit (chain C) (COG0852; EC 7.1.1.2): ACPOL_RS26530 (WP_114209717.1, 162 aa)
  a ubiquinone + NADH + 5 H(+)(in) = a ubiquinol + NAD(+) + 4 H(+)(out)
- NuoH, NADH:ubiquinone oxidoreductase subunit 1 (chain H) (COG1005; EC 7.1.1.2): ACPOL_RS26575 (WP_114209726.1, 349 aa)
  a ubiquinone + NADH + 5 H(+)(in) = a ubiquinol + NAD(+) + 4 H(+)(out)
- NuoN, NADH:ubiquinone oxidoreductase subunit 2 (chain N) (COG1007; EC 7.1.1.2): ACPOL_RS26600 (WP_114209731.1, 496 aa)
  a ubiquinone + NADH + 5 H(+)(in) = a ubiquinol + NAD(+) + 4 H(+)(out)
- NuoM, NADH:ubiquinone oxidoreductase subunit 4 (chain M) (COG1008; EC 7.1.1.2): ACPOL_RS26595 (WP_236657060.1, 512 aa)
  a ubiquinone + NADH + 5 H(+)(in) = a ubiquinol + NAD(+) + 4 H(+)(out)
- NuoL, Membrane H+-translocase/NADH:ubiquinone oxidoreductase subunit 5 (chain L)/Multisubunit Na+/H+ antiporter, MnhA subunit (COG1009; EC 7.1.1.2): ACPOL_RS26590 (WP_114209729.1, 686 aa)
  a ubiquinone + NADH + 5 H(+)(in) = a ubiquinol + NAD(+) + 4 H(+)(out)
- NuoG, NADH dehydrogenase/NADH:ubiquinone oxidoreductase 75 kD subunit (chain G) (COG1034; EC 7.1.1.2): ACPOL_RS26700 (WP_114209750.1, 237 aa)
  a ubiquinone + NADH + 5 H(+)(in) = a ubiquinol + NAD(+) + 4 H(+)(out)
- NuoI, Formate hydrogenlyase subunit 6/NADH:ubiquinone oxidoreductase 23 kD subunit (chain I) (COG1143; EC 7.1.1.2): ACPOL_RS23065 (WP_114209138.1, 486 aa), ACPOL_RS23220 (WP_114211002.1, 164 aa)
  a ubiquinone + NADH + 5 H(+)(in) = a ubiquinol + NAD(+) + 4 H(+)(out)
- NuoF, NADH:ubiquinone oxidoreductase, NADH-binding 51 kD subunit (chain F) (COG1894; EC 7.1.1.2): ACPOL_RS26550 (WP_114209721.1, 437 aa), ACPOL_RS26695 (WP_275066497.1, 544 aa)
  a ubiquinone + NADH + 5 H(+)(in) = a ubiquinol + NAD(+) + 4 H(+)(out)
- NuoE, NADH:ubiquinone oxidoreductase 24 kD subunit (chain E) (COG1905; EC 7.1.1.2): ACPOL_RS26545 (WP_114209720.1, 176 aa), ACPOL_RS26690 (WP_201758976.1, 166 aa)
  a ubiquinone + NADH + 5 H(+)(in) = a ubiquinol + NAD(+) + 4 H(+)(out)
Not found in this genome: NDUFA12 (COG3761)
